MapMan bin: Protein translocation > chloroplast > outer envelope TOC translocation system > receptor GTPase (Toc90/120/132/159)
Species: Chara braunii
Database: MapMan bin assignment (PLAZA 5.0)
Identifier: 23.1.2.2
Parent bin: Protein translocation > chloroplast > outer envelope TOC translocation system

Genes assigned to this bin (1):
- CBR_g33930
